A KEGG organism pathway
Organism: Acinetobacter vivianii (Prokaryotes > Bacteria > other Gammaproteobacteria > Acinetobacter)
Projected from a reference pathway through KEGG orthologs, so not all of it need apply to this organism.

## Reaction sequence 1 (genes listed for only part of it)
1) D-Erythrose 4-phosphate <=> 4-Phospho-D-erythronate. Reaction R01825. No gene is listed for this step.
2) 4-Phospho-D-erythronate <=> 2-Oxo-3-hydroxy-4-phosphobutanoate. 4-Phospho-D-erythronate + NAD+ <=> 2-Oxo-3-hydroxy-4-phosphobutanoate + NADH + H+ (R04210, EC 1.1.1.290). Catalysed by erythronate-4-phosphate dehydrogenase: LF296_13955.
3) 2-Oxo-3-hydroxy-4-phosphobutanoate <=> O-Phospho-4-hydroxy-L-threonine. O-Phospho-4-hydroxy-L-threonine + 2-Oxoglutarate <=> 2-Oxo-3-hydroxy-4-phosphobutanoate + L-Glutamate (R05085, EC 2.6.1.52). Catalysed by phosphoserine aminotransferase: serC (LF296_05880).
4) O-Phospho-4-hydroxy-L-threonine => 2-Amino-3-oxo-4-phosphonooxybutyrate. O-Phospho-4-hydroxy-L-threonine + NAD+ <=> 2-Amino-3-oxo-4-phosphonooxybutyrate + NADH + H+ (R05681, EC 1.1.1.262). Catalysed by 4-hydroxythreonine-4-phosphate dehydrogenase: pdxA (LF296_15800).
5) 2-Amino-3-oxo-4-phosphonooxybutyrate => 3-Amino-2-oxopropyl phosphate. 2-Amino-3-oxo-4-phosphonooxybutyrate <=> 3-Amino-2-oxopropyl phosphate + CO2 (R07406, EC 1.1.1.262). Catalysed by 4-hydroxythreonine-4-phosphate dehydrogenase: pdxA.
6) 3-Amino-2-oxopropyl phosphate => Pyridoxine phosphate. 3-Amino-2-oxopropyl phosphate + 1-Deoxy-D-xylulose 5-phosphate <=> Pyridoxine phosphate + Orthophosphate + 2 H2O (R05838, EC 2.6.99.2). Catalysed by pyridoxine 5-phosphate synthase: pdxJ (LF296_06245).
7) Pyridoxine phosphate => Pyridoxal phosphate. Pyridoxine phosphate + Oxygen <=> Hydrogen peroxide + Pyridoxal phosphate (R00278, EC 1.4.3.5). Catalysed by pyridoxamine 5'-phosphate oxidase: pdxH (LF296_00825).

## Further reactions
* O-Phospho-4-hydroxy-L-threonine => 4-Hydroxy-L-threonine. O-Phospho-4-hydroxy-L-threonine + H2O <=> 4-Hydroxy-L-threonine + Orthophosphate (R05086, EC 4.2.3.1). Catalysed by threonine synthase: thrC (LF296_17200).
* Pyridoxine <=> Pyridoxal. Pyridoxine + Oxygen <=> Pyridoxal + Hydrogen peroxide (R01711, EC 1.4.3.5). Catalysed by pyridoxamine 5'-phosphate oxidase: pdxH.
* Pyridoxamine phosphate => Pyridoxal phosphate. Pyridoxamine phosphate + H2O + Oxygen <=> Pyridoxal phosphate + Ammonia + Hydrogen peroxide (R00277, EC 1.4.3.5). Catalysed by pyridoxamine 5'-phosphate oxidase: pdxH.
* Pyridoxamine <=> Pyridoxal. Pyridoxamine + H2O + Oxygen <=> Pyridoxal + Ammonia + Hydrogen peroxide (R01710, EC 1.4.3.5). Catalysed by pyridoxamine 5'-phosphate oxidase: pdxH.

The pathway described above: Vitamin B6 metabolism - Acinetobacter vivianii
KEGG pathway aviv00750
Class: Metabolism > Metabolism of cofactors and vitamins
